Novobiocin biosynthesis - Chitinophaga horti
KEGG pathway chor00401
Organism: Chitinophaga horti (Prokaryotes > Bacteria > Bacteroidota > Chitinophaga)
Genes are placed on KEGG's reference pathway by orthology. The organism may not use every step.
Only part of this genome's gene assignments is listed here.
Class: Metabolism > Biosynthesis of other secondary metabolites

Reactions
L-Tyrosine <=> 3-(4-Hydroxyphenyl)pyruvate. L-Tyrosine + 2-Oxoglutarate <=> 3-(4-Hydroxyphenyl)pyruvate + L-Glutamate (R00734, EC 2.6.1.1, 2.6.1.9). Catalysed by aspartate aminotransferase: MKQ68_01175, MKQ68_03930, MKQ68_21985; histidinol-phosphate aminotransferase: hisC (MKQ68_01835), MKQ68_20170.
Prephenate => 3-(4-Hydroxyphenyl)pyruvate. Prephenate + NAD+ <=> 3-(4-Hydroxyphenyl)pyruvate + CO2 + NADH + H+ (R01728, EC 1.3.1.12). Catalysed by prephenate dehydrogenase: MKQ68_02400.
